Methionine biosynthesis in Herpetosiphon aurantiacus DSM 785

Genome GCA_000018565.1 (Chloroflexota); 8 of 10 orthologous groups present.

- ThrA, Homoserine dehydrogenase (COG0460; EC 1.1.1.3): Haur_1101 (ABX03749.1, 334 aa)
- MetC, Cystathionine gamma-synthase (COG0626; EC 2.5.1.48): Haur_0506 (ABX03157.1, 377 aa), Haur_2807 (ABX05445.1, 373 aa), Haur_4016 (ABX06648.1, 372 aa)
- MET2, Homoserine O-acetyltransferase (COG2021; EC 2.3.1.31): Haur_0929 (ABX03577.1, 390 aa)
- MET17, O-acetylhomoserine sulfhydrylase (COG2873; EC 2.5.1.49): Haur_0927 (ABX03575.1, 426 aa)
- MetE, Methionine synthase II (cobalamin-independent) (COG0620; EC 2.1.1.14): Haur_2573 (ABX05211.1, 748 aa)
- MetH1, Methionine synthase I (cobalamin-dependent), methyltransferase domain (COG0646; EC 2.1.1.13): Haur_2544 (ABX05182.1, 1180 aa), Haur_3632 (ABX06268.1, 617 aa)
- MetH2, Methionine synthase I, cobalamin-binding domain (COG1410; EC 2.1.1.13): Haur_2544 (ABX05182.1, 1180 aa)
- MetK, S-adenosylmethionine synthetase (COG0192; EC 2.5.1.6): Haur_2353 (ABX04993.1, 405 aa)
Not found in this genome: MetA (COG1897), MetK2 (COG1812)
